One subsystem of EMBL GEMs Nocardioides dokdonensis FR1436, a genome-scale metabolic model of Nocardioides dokdonensis FR1436: 114 reactions and 72 genes.
The model file names no subsystems; reactions are grouped by the subsystem or pathway that their identifiers have in BiGG, VMH, KEGG or MetaCyc, so a group may be only a fragment of its pathway.

1. 1,2 diacylglycerol transport via flipping (periplasm to cytoplasm, n-C12:0)
   1,2-Diacyl-sn-glycerol (didodecanoyl, n-C12:0) [periplasm] → 1,2-Diacyl-sn-glycerol (didodecanoyl, n-C12:0) [cytosol]

2. 1,2 diacylglycerol transport via flipping (periplasm to cytoplasm, n-C14:0)
   1,2-Diacyl-sn-glycerol (ditetradecanoyl, n-C14:0) [periplasm] → 1,2-Diacyl-sn-glycerol (ditetradecanoyl, n-C14:0) [cytosol]

3. 1,2 diacylglycerol transport via flipping (periplasm to cytoplasm, n-C14:1)
   1,2-Diacyl-sn-glycerol (ditetradec-7-enoyl, n-C14:1) [periplasm] → 1,2-Diacyl-sn-glycerol (ditetradec-7-enoyl, n-C14:1) [cytosol]

4. 1,2 diacylglycerol transport via flipping (periplasm to cytoplasm, n-C16:0)
   1,2-Diacyl-sn-glycerol (dihexadecanoyl, n-C16:0) [periplasm] → 1,2-Diacyl-sn-glycerol (dihexadecanoyl, n-C16:0) [cytosol]

5. 1,2 diacylglycerol transport via flipping (periplasm to cytoplasm, n-C16:1)
   1,2-Diacyl-sn-glycerol (dihexadec-9-enoyl, n-C16:1) [periplasm] → 1,2-Diacyl-sn-glycerol (dihexadec-9-enoyl, n-C16:1) [cytosol]

6. 1,2 diacylglycerol transport via flipping (periplasm to cytoplasm, n-C18:1)
   1,2-Diacyl-sn-glycerol (dioctadec-11-enoyl, n-C18:1) [periplasm] → 1,2-Diacyl-sn-glycerol (dioctadec-11-enoyl, n-C18:1) [cytosol]

7. 2-Acyl-sn-glycero-3-phosphoethanolamine (n-C12:0) transporter via facilitated diffusion (periplasm)
   2-Acyl-sn-glycero-3-phosphoethanolamine (n-C12:0) [periplasm] → 2-Acyl-sn-glycero-3-phosphoethanolamine (n-C12:0) [cytosol]

8. 2-Acyl-sn-glycero-3-phosphoethanolamine (n-C14:0) transporter via facilitated diffusion (periplasm)
   2-Acyl-sn-glycero-3-phosphoethanolamine (n-C14:0) [periplasm] → 2-Acyl-sn-glycero-3-phosphoethanolamine (n-C14:0) [cytosol]

9. 2-Acyl-sn-glycero-3-phosphoethanolamine (n-C14:1) transporter via facilitated diffusion (periplasm)
   2-Acyl-sn-glycero-3-phosphoethanolamine (n-C14:1) [periplasm] → 2-Acyl-sn-glycero-3-phosphoethanolamine (n-C14:1) [cytosol]

10. 2-Acyl-sn-glycero-3-phosphoethanolamine (n-C16:0) transporter via facilitated diffusion (periplasm)
   2-Acyl-sn-glycero-3-phosphoethanolamine (n-C16:0) [periplasm] → 2-Acyl-sn-glycero-3-phosphoethanolamine (n-C16:0) [cytosol]

11. 2-Acyl-sn-glycero-3-phosphoethanolamine (n-C16:1) transporter via facilitated diffusion (periplasm)
   2-Acyl-sn-glycero-3-phosphoethanolamine (n-C16:1) [periplasm] → 2-Acyl-sn-glycero-3-phosphoethanolamine (n-C16:1) [cytosol]

12. 2-Acyl-sn-glycero-3-phosphoethanolamine (n-C18:0) transporter via facilitated diffusion (periplasm)
   2-Acyl-sn-glycero-3-phosphoethanolamine (n-C18:0) [periplasm] → 2-Acyl-sn-glycero-3-phosphoethanolamine (n-C18:0) [cytosol]

13. 2-Acyl-sn-glycero-3-phosphoethanolamine (n-C18:1) transporter via facilitated diffusion (periplasm)
   2-Acyl-sn-glycero-3-phosphoethanolamine (n-C18:1) [periplasm] → 2-Acyl-sn-glycero-3-phosphoethanolamine (n-C18:1) [cytosol]

14. 2-Acyl-sn-glycero-3-phosphoglycerol (n-C12:0) transporter via facilitated diffusion (periplasm)
   2-Acyl-sn-glycero-3-phosphoglycerol (n-C12:0) [periplasm] → 2-Acyl-sn-glycero-3-phosphoglycerol (n-C12:0) [cytosol]

15. 2-Acyl-sn-glycero-3-phosphoglycerol (n-C14:0) transporter via facilitated diffusion (periplasm)
   2-Acyl-sn-glycero-3-phosphoglycerol (n-C14:0) [periplasm] → 2-Acyl-sn-glycero-3-phosphoglycerol (n-C14:0) [cytosol]

16. 2-Acyl-sn-glycero-3-phosphoglycerol (n-C14:1) transporter via facilitated diffusion (periplasm)
   2-Acyl-sn-glycero-3-phosphoglycerol (n-C14:1) [periplasm] → 2-Acyl-sn-glycero-3-phosphoglycerol (n-C14:1) [cytosol]

17. 2-Acyl-sn-glycero-3-phosphoglycerol (n-C16:1) transporter via facilitated diffusion (periplasm)
   2-Acyl-sn-glycero-3-phosphoglycerol (n-C16:1) [periplasm] → 2-Acyl-sn-glycero-3-phosphoglycerol (n-C16:1) [cytosol]

18. 2-Acyl-sn-glycero-3-phosphoglycerol (n-C18:0) transporter via facilitated diffusion (periplasm)
   2-Acyl-sn-glycero-3-phosphoglycerol (n-C18:0) [periplasm] → 2-Acyl-sn-glycero-3-phosphoglycerol (n-C18:0) [cytosol]

19. 4-hydroxybenzoaldehyde transport in via proton symport  (periplasm)
   H+ [periplasm] + 4-Hydroxybenzaldehyde [periplasm] → H+ [cytosol] + 4-Hydroxybenzaldehyde [cytosol]

20. 4 hydroxyphenylacetate transport in via proton symport periplasm
   H+ [periplasm] + 4-Hydroxyphenylacetate [periplasm] → H+ [cytosol] + 4-Hydroxyphenylacetate [cytosol]
   Genes: WP_068115202.1 or WP_084527964.1

21. Acetoacetate transport via proton symport  (periplasm)
   Acetoacetate [periplasm] + H+ [periplasm] ⇌ Acetoacetate [cytosol] + H+ [cytosol]
   Genes: WP_068109275.1

22. Acetate reversible transport via proton symport (periplasm)
   Acetate [periplasm] + H+ [periplasm] ⇌ Acetate [cytosol] + H+ [cytosol]
   Genes: WP_068107936.1 or WP_068107946.1

23. Na+/Acetate symport (periplasm)
   Acetate [periplasm] + Sodium [periplasm] ⇌ Acetate [cytosol] + Sodium [cytosol]
   Genes: WP_068107936.1 or WP_068107946.1

24. Adenine transport via proton symport (reversible) (periplasm)
   Adenine [periplasm] + H+ [periplasm] ⇌ Adenine [cytosol] + H+ [cytosol]
   Genes: WP_068114190.1

25. D-alanyl-D-alanine (DalaDala) transport via ABC system (periplasm)
   ATP [cytosol] + H2O [cytosol] + D-Alanyl-D-alanine [periplasm] → ADP [cytosol] + D-Alanyl-D-alanine [cytosol] + H+ [cytosol] + Phosphate [cytosol]
   Genes: (WP_068107740.1 and WP_068110945.1 and WP_068112109.1 and WP_068114971.1 and WP_084527637.1) or (WP_068107742.1 and WP_068110945.1 and WP_084527063.1 and WP_084527210.1 and WP_084527637.1) or (WP_068110945.1 and WP_084527063.1 and WP_084527210.1 and WP_084527637.1 and WP_084527673.1) or (WP_068112107.1 and WP_084527063.1 and WP_084527075.1 and WP_084527208.1 and WP_084527673.1)

26. Arsenite transporter via sodium antiport (periplasm)
   Arsenite [cytosol] + Sodium [periplasm] → Sodium [cytosol] + Arsenite [periplasm]
   Genes: WP_068112652.1

27. L-aspartate transport in via proton symport (periplasm)
   L-Aspartate [periplasm] + H+ [periplasm] → L-Aspartate [cytosol] + H+ [cytosol]
   Genes: WP_068111848.1

28. Butyrate transport via proton symport, reversible (periplasm)
   Butyrate (n-C4:0) [periplasm] + H+ [periplasm] ⇌ Butyrate (n-C4:0) [cytosol] + H+ [cytosol]
   Genes: WP_068107936.1 or WP_068107946.1 or WP_068109275.1

29. Butyrate transport via sodium symport (periplasm)
   Butyrate (n-C4:0) [periplasm] + Sodium [periplasm] → Butyrate (n-C4:0) [cytosol] + Sodium [cytosol]
   Genes: WP_068107936.1 or WP_068107946.1

30. Calcium transport via ABC system (periplasm), EC 3.6.3.8
   ATP [cytosol] + H2O [cytosol] + Calcium [periplasm] → ADP [cytosol] + Calcium [cytosol] + H+ [cytosol] + Phosphate [cytosol]
   Genes: WP_068110873.1

31. Cellobiose transport via PEPPyr PTS
   Phosphoenolpyruvate [cytosol] + Cellobiose [extracellular space] → Pyruvate [cytosol] + 6pgg c [cytosol]

32. Pyruvate reversible transport via proton symport (periplasm)
   H+ [periplasm] + Pyruvate [periplasm] ⇌ H+ [cytosol] + Pyruvate [cytosol]
   Genes: WP_068107936.1 or WP_068107946.1

33. L-Cysteinylglycine (Cys-Gly) transport via ABC system (periplasm)
   ATP [cytosol] + H2O [cytosol] + Cys-Gly [periplasm] → ADP [cytosol] + Cys-Gly [cytosol] + H+ [cytosol] + Phosphate [cytosol]
   Genes: (WP_068107742.1 and WP_068110945.1 and WP_084527063.1 and WP_084527210.1 and WP_084527637.1) or (WP_068110945.1 and WP_084527063.1 and WP_084527210.1 and WP_084527637.1 and WP_084527673.1) or (WP_068112107.1 and WP_084527063.1 and WP_084527075.1 and WP_084527208.1 and WP_084527673.1)

34. Choline transport via proton symport (periplasm)
   Choline [periplasm] + H+ [periplasm] → Choline [cytosol] + H+ [cytosol]
   Genes: WP_068105457.1

35. Cytosine transport in via proton symport (periplasm)
   Cytosine [periplasm] + H+ [periplasm] → Cytosine [cytosol] + H+ [cytosol]
   Genes: WP_068105557.1

36. Copper transport via ABC system (periplasm), EC 3.6.3.4
   ATP [cytosol] + H2O [cytosol] + Cu2+ [periplasm] → ADP [cytosol] + Cu2+ [cytosol] + H+ [cytosol] + Phosphate [cytosol]
   Genes: WP_068113101.1 and WP_068113104.1 and WP_068115293.1

37. L-cysteine export via facilitated transport
   L-Cysteine [cytosol] → L-Cysteine [periplasm]
   Genes: WP_084527444.1

38. Cytidine transport in via proton symport (periplasm)
   Cytidine [periplasm] + H+ [periplasm] ⇌ Cytidine [cytosol] + H+ [cytosol]

39. D-arabinose transport via proton antiport (periplasm)
   H+ [periplasm] + D Arabinose [cytosol] → H+ [cytosol] + D Arabinose [periplasm]
   Genes: WP_068105392.1

40. Fatty-acid--CoA ligase (isobutanoate transport via vectoral Co-A coupling)
   ATP [cytosol] + CoA [cytosol] + H+ [periplasm] + Isobutyrate [periplasm] → AMP [cytosol] + H+ [cytosol] + Diphosphate [cytosol] + Isobutyryl-CoA [cytosol]
   Genes: WP_068114581.1

41. Fatty-acid--CoA ligase (butanoate transport via vectoral Co-A coupling)
   ATP [cytosol] + CoA [cytosol] + Butyrate (n-C4:0) [periplasm] + H+ [periplasm] → AMP [cytosol] + Butanoyl-CoA [cytosol] + H+ [cytosol] + Diphosphate [cytosol]
   Genes: WP_068114581.1

42. Iron (II) transport via ABC system (GTP) (periplasm)
   GTP [cytosol] + H2O [cytosol] + Fe2+ [periplasm] → Fe2+ [cytosol] + GDP [cytosol] + H+ [cytosol] + Phosphate [cytosol]
   Genes: WP_068109053.1

43. Iron (III) transport via ABC system (GTP) (periplasm)
   GTP [cytosol] + H2O [cytosol] + Fe3+ [periplasm] → Fe3+ [cytosol] + GDP [cytosol] + H+ [cytosol] + Phosphate [cytosol]
   Genes: WP_068109053.1

44. D-fructose transport via PEP:Pyr PTS (periplasm)
   Phosphoenolpyruvate [cytosol] + D-Fructose [periplasm] → D-Fructose 1-phosphate [cytosol] + Pyruvate [cytosol]

45. D-gluconate transport via proton symport, reversible (periplasm)
   D-Gluconate [periplasm] + H+ [periplasm] ⇌ D-Gluconate [cytosol] + H+ [cytosol]
   Genes: WP_068109552.1

46. D-glucuronate transport via proton symport, reversible (periplasm)
   D-Glucuronate [periplasm] + H+ [periplasm] ⇌ D-Glucuronate [cytosol] + H+ [cytosol]
   Genes: WP_084527583.1

47. L-glutamate transport via proton symport, reversible (periplasm)
   L-Glutamate [periplasm] + H+ [periplasm] ⇌ L-Glutamate [cytosol] + H+ [cytosol]
   Genes: WP_068111848.1

48. Glycerol-3-phosphate : phosphate antiporter (periplasm)
   Phosphate [cytosol] + Glycerol 3-phosphate [periplasm] → Glycerol 3-phosphate [cytosol] + Phosphate [periplasm]

49. Glycerol transport via channel (periplasm)
   Glycerol [cytosol] ⇌ Glycerol [periplasm]
   Genes: WP_084527543.1 (can also be spontaneous)

50. H2O transport via diffusion (periplasm)
   H2O [periplasm] ⇌ H2O [cytosol]
   Genes: WP_068105405.1 (can also be spontaneous)

51. Hexanoate transport via proton symport, reversible (periplasm)
   H+ [periplasm] + Hexanoate (n-C6:0) [periplasm] ⇌ H+ [cytosol] + Hexanoate (n-C6:0) [cytosol]
   Genes: WP_068109275.1

52. L-histidine transport via ABC system (periplasm), EC 3.6.3.21
   ATP [cytosol] + H2O [cytosol] + L-Histidine [periplasm] → ADP [cytosol] + H+ [cytosol] + L-Histidine [cytosol] + Phosphate [cytosol]
   Genes: (WP_068107261.1 and WP_068114429.1) or (WP_068112887.1 and WP_068112890.1 and WP_068112897.1 and WP_084527811.1 and WP_084528205.1)

53. L-histidine reversible transport via proton symport (periplasm)
   H+ [periplasm] + L-Histidine [periplasm] ⇌ H+ [cytosol] + L-Histidine [cytosol]

54. L-isoleucine transport via ABC system (periplasm)
   ATP [cytosol] + H2O [cytosol] + L-Isoleucine [periplasm] → ADP [cytosol] + H+ [cytosol] + L-Isoleucine [cytosol] + Phosphate [cytosol]
   Genes: (WP_068105831.1 and WP_068107363.1 and WP_068109149.1 and WP_084527212.1 and WP_084528088.1) or (WP_068109149.1 and WP_068109417.1 and WP_068114451.1 and WP_084527466.1 and WP_084528088.1) or (WP_068109149.1 and WP_068113431.1 and WP_084527442.1 and WP_084527466.1 and WP_084528088.1)

55. L-leucine transport via ABC system (periplasm)
   ATP [cytosol] + H2O [cytosol] + L-Leucine [periplasm] → ADP [cytosol] + H+ [cytosol] + L-Leucine [cytosol] + Phosphate [cytosol]
   Genes: (WP_068109417.1 and WP_068114451.1 and WP_084527466.1 and WP_084528088.1) or (WP_068105831.1 and WP_068107363.1 and WP_068109149.1 and WP_084527212.1 and WP_084528088.1) or (WP_068109149.1 and WP_068109417.1 and WP_068114451.1 and WP_084527466.1 and WP_084528088.1) or (WP_068109149.1 and WP_068113431.1 and WP_084527442.1 and WP_084527466.1 and WP_084528088.1) or (WP_068112887.1 and WP_068112890.1 and WP_068112897.1 and WP_084527811.1 and WP_084528205.1)

56. Nitrate transport in via proton symport (periplasm)
   H+ [periplasm] + Nitrate [periplasm] → H+ [cytosol] + Nitrate [cytosol]
   Genes: WP_084527788.1

57. Phosphatidate transport via ABC system (n-C12:0, periplasm)
   ATP [cytosol] + H2O [cytosol] + 1,2-didodecanoyl-sn-glycerol 3-phosphate [cytosol] → ADP [cytosol] + H+ [cytosol] + Phosphate [cytosol] + 1,2-didodecanoyl-sn-glycerol 3-phosphate [periplasm]
   Genes: WP_068109378.1 or WP_068112253.1

58. Phosphatidate transport via ABC system (n-C14:0, periplasm)
   ATP [cytosol] + H2O [cytosol] + 1,2-ditetradecanoyl-sn-glycerol 3-phosphate [cytosol] → ADP [cytosol] + H+ [cytosol] + Phosphate [cytosol] + 1,2-ditetradecanoyl-sn-glycerol 3-phosphate [periplasm]
   Genes: WP_068109378.1 or WP_068112253.1

59. Phosphatidate transport via ABC system (n-C14:1, periplasm)
   ATP [cytosol] + H2O [cytosol] + 1,2-ditetradec-7-enoyl-sn-glycerol 3-phosphate [cytosol] → ADP [cytosol] + H+ [cytosol] + Phosphate [cytosol] + 1,2-ditetradec-7-enoyl-sn-glycerol 3-phosphate [periplasm]
   Genes: WP_068109378.1 or WP_068112253.1

60. Phosphatidate transport via ABC system (n-C16:0, periplasm)
   ATP [cytosol] + H2O [cytosol] + 1,2-dihexadecanoyl-sn-glycerol 3-phosphate [cytosol] → ADP [cytosol] + H+ [cytosol] + Phosphate [cytosol] + 1,2-dihexadecanoyl-sn-glycerol 3-phosphate [periplasm]
   Genes: WP_068109378.1 or WP_068112253.1

61. Phosphatidate transport via ABC system (n-C16:1, periplasm)
   ATP [cytosol] + H2O [cytosol] + 1,2-dihexadec-9-enoyl-sn-glycerol 3-phosphate [cytosol] → ADP [cytosol] + H+ [cytosol] + Phosphate [cytosol] + 1,2-dihexadec-9-enoyl-sn-glycerol 3-phosphate [periplasm]
   Genes: WP_068109378.1 or WP_068112253.1

62. Phosphatidate transport via ABC system (n-C18:0, periplasm)
   ATP [cytosol] + H2O [cytosol] + 1,2-dioctadecanoyl-sn-glycerol 3-phosphate [cytosol] → ADP [cytosol] + H+ [cytosol] + Phosphate [cytosol] + 1,2-dioctadecanoyl-sn-glycerol 3-phosphate [periplasm]
   Genes: WP_068109378.1 or WP_068112253.1

63. Phosphatidate transport via ABC system (n-C18:1, periplasm)
   ATP [cytosol] + H2O [cytosol] + 1,2-dioctadec-11-enoyl-sn-glycerol 3-phosphate [cytosol] → ADP [cytosol] + H+ [cytosol] + Phosphate [cytosol] + 1,2-dioctadec-11-enoyl-sn-glycerol 3-phosphate [periplasm]
   Genes: WP_068109378.1 or WP_068112253.1

64. Phenylacetic acid transport via sodium symport MSF
   Sodium [periplasm] + Phenylacetic acid [periplasm] ⇌ Sodium [cytosol] + Phenylacetic acid [cytosol]

65. Phosphatidylethanolamine transport via ABC system (n-C12:0, periplasm)
   ATP [cytosol] + H2O [cytosol] + Phosphatidylethanolamine (didodecanoyl, n-C12:0) [cytosol] → ADP [cytosol] + H+ [cytosol] + Phosphate [cytosol] + Phosphatidylethanolamine (didodecanoyl, n-C12:0) [periplasm]
   Genes: WP_068109376.1 or WP_068109378.1 or WP_068112253.1

66. Phosphatidylethanolamine transport via ABC system (n-C14:0, periplasm)
   ATP [cytosol] + H2O [cytosol] + Phosphatidylethanolamine (ditetradecanoyl, n-C14:0) [cytosol] → ADP [cytosol] + H+ [cytosol] + Phosphate [cytosol] + Phosphatidylethanolamine (ditetradecanoyl, n-C14:0) [periplasm]
   Genes: WP_068109378.1 or WP_068112253.1

67. Phosphatidylethanolamine transport via ABC system (n-C14:1, periplasm)
   ATP [cytosol] + H2O [cytosol] + Phosphatidylethanolamine (ditetradec-7-enoyl, n-C14:1) [cytosol] → ADP [cytosol] + H+ [cytosol] + Phosphate [cytosol] + Phosphatidylethanolamine (ditetradec-7-enoyl, n-C14:1) [periplasm]
   Genes: WP_068109378.1 or WP_068112253.1

68. Phosphatidylethanolamine transport via ABC system (n-C16:0, periplasm)
   ATP [cytosol] + H2O [cytosol] + Phosphatidylethanolamine (dihexadecanoyl, n-C16:0) [cytosol] → ADP [cytosol] + H+ [cytosol] + Phosphate [cytosol] + Phosphatidylethanolamine (dihexadecanoyl, n-C16:0) [periplasm]
   Genes: WP_068109376.1 or WP_068109378.1 or WP_068112253.1

69. Phosphatidylethanolamine transport via ABC system (n-C16:1, periplasm)
   ATP [cytosol] + H2O [cytosol] + Phosphatidylethanolamine (dihexadec-9enoyl, n-C16:1) [cytosol] → ADP [cytosol] + H+ [cytosol] + Phosphate [cytosol] + Phosphatidylethanolamine (dihexadec-9enoyl, n-C16:1) [periplasm]
   Genes: WP_068109376.1 or WP_068109378.1 or WP_068112253.1

70. Phosphatidylethanolamine transport via ABC system (n-C18:0, periplasm)
   ATP [cytosol] + H2O [cytosol] + Phosphatidylethanolamine (dioctadecanoyl, n-C18:0) [cytosol] → ADP [cytosol] + H+ [cytosol] + Phosphate [cytosol] + Phosphatidylethanolamine (dioctadecanoyl, n-C18:0) [periplasm]
   Genes: WP_068109376.1 or WP_068109378.1 or WP_068112253.1

71. Phosphatidylethanolamine transport via ABC system (n-C18:1, periplasm)
   ATP [cytosol] + H2O [cytosol] + Phosphatidylethanolamine (dioctadec-11-enoyl, n-C18:1) [cytosol] → ADP [cytosol] + H+ [cytosol] + Phosphate [cytosol] + Phosphatidylethanolamine (dioctadec-11-enoyl, n-C18:1) [periplasm]
   Genes: WP_068109376.1 or WP_068109378.1 or WP_068112253.1

72. Phosphatidylglycerol transport via ABC system (n-C12:0, periplasm)
   ATP [cytosol] + H2O [cytosol] + Phosphatidylglycerol (didodecanoyl, n-C12:0) [cytosol] → ADP [cytosol] + H+ [cytosol] + Phosphate [cytosol] + Phosphatidylglycerol (didodecanoyl, n-C12:0) [periplasm]
   Genes: WP_068109378.1 or WP_068112253.1

73. Phosphatidylglycerol transport via ABC system (n-C14:0, periplasm)
   ATP [cytosol] + H2O [cytosol] + Phosphatidylglycerol (ditetradecanoyl, n-C14:0) [cytosol] → ADP [cytosol] + H+ [cytosol] + Phosphate [cytosol] + Phosphatidylglycerol (ditetradecanoyl, n-C14:0) [periplasm]
   Genes: WP_068109378.1 or WP_068112253.1

74. Phosphatidylglycerol transport via ABC system (n-C14:1, periplasm)
   ATP [cytosol] + H2O [cytosol] + Phosphatidylglycerol (ditetradec-7-enoyl, n-C14:1) [cytosol] → ADP [cytosol] + H+ [cytosol] + Phosphate [cytosol] + Phosphatidylglycerol (ditetradec-7-enoyl, n-C14:1) [periplasm]
   Genes: WP_068109378.1 or WP_068112253.1

75. Phosphatidylglycerol transport via ABC system (n-C16:0, periplasm)
   ATP [cytosol] + H2O [cytosol] + Phosphatidylglycerol (dihexadecanoyl, n-C16:0) [cytosol] → ADP [cytosol] + H+ [cytosol] + Phosphate [cytosol] + Phosphatidylglycerol (dihexadecanoyl, n-C16:0) [periplasm]
   Genes: WP_068109378.1 or WP_068112253.1

76. Phosphatidylglycerol transport via ABC system (n-C16:1, periplasm)
   ATP [cytosol] + H2O [cytosol] + Phosphatidylglycerol (dihexadec-9-enoyl, n-C16:1) [cytosol] → ADP [cytosol] + H+ [cytosol] + Phosphate [cytosol] + Phosphatidylglycerol (dihexadec-9-enoyl, n-C16:1) [periplasm]
   Genes: WP_068109378.1 or WP_068112253.1

77. Phosphatidylglycerol transport via ABC system (n-C18:0, periplasm)
   ATP [cytosol] + H2O [cytosol] + Phosphatidylglycerol (dioctadecanoyl, n-C18:0) [cytosol] → ADP [cytosol] + H+ [cytosol] + Phosphate [cytosol] + Phosphatidylglycerol (dioctadecanoyl, n-C18:0) [periplasm]
   Genes: WP_068109378.1 or WP_068112253.1

78. Phosphatidylglycerol transport via ABC system (n-C18:1, periplasm)
   ATP [cytosol] + H2O [cytosol] + Phosphatidylglycerol (dioctadec-11-enoyl, n-C18:1) [cytosol] → ADP [cytosol] + H+ [cytosol] + Phosphate [cytosol] + Phosphatidylglycerol (dioctadec-11-enoyl, n-C18:1) [periplasm]
   Genes: WP_068109378.1 or WP_068112253.1

79. Phosphatidylglycerophosphate transport via ABC system (n-C12:0, periplasm)
   ATP [cytosol] + H2O [cytosol] + Phosphatidylglycerophosphate (didodecanoyl, n-C12:0) [cytosol] → ADP [cytosol] + H+ [cytosol] + Phosphate [cytosol] + Phosphatidylglycerophosphate (didodecanoyl, n-C12:0) [periplasm]
   Genes: WP_068109376.1 or WP_068109378.1 or WP_068112253.1

80. Phosphatidylglycerophosphate transport via ABC system (n-C14:0, periplasm)
   ATP [cytosol] + H2O [cytosol] + Phosphatidylglycerophosphate (ditetradecanoyl, n-C14:0) [cytosol] → ADP [cytosol] + H+ [cytosol] + Phosphate [cytosol] + Phosphatidylglycerophosphate (ditetradecanoyl, n-C14:0) [periplasm]
   Genes: WP_068109378.1 or WP_068112253.1

81. Phosphatidylglycerophosphate transport via ABC system (n-C14:1, periplasm)
   ATP [cytosol] + H2O [cytosol] + Phosphatidylglycerophosphate (ditetradec-7-enoyl, n-C14:1) [cytosol] → ADP [cytosol] + H+ [cytosol] + Phosphate [cytosol] + Phosphatidylglycerophosphate (ditetradec-7-enoyl, n-C14:1) [periplasm]
   Genes: WP_068109378.1 or WP_068112253.1

82. Phosphatidylglycerophosphate transport via ABC system (n-C16:0, periplasm)
   ATP [cytosol] + H2O [cytosol] + Phosphatidylglycerophosphate (dihexadecanoyl, n-C16:0) [cytosol] → ADP [cytosol] + H+ [cytosol] + Phosphate [cytosol] + Phosphatidylglycerophosphate (dihexadecanoyl, n-C16:0) [periplasm]
   Genes: WP_068109376.1 or WP_068109378.1 or WP_068112253.1

83. Phosphatidylglycerophosphate transport via ABC system (n-C16:1, periplasm)
   ATP [cytosol] + H2O [cytosol] + Phosphatidylglycerophosphate (dihexadec-9-enoyl, n-C16:1) [cytosol] → ADP [cytosol] + H+ [cytosol] + Phosphate [cytosol] + Phosphatidylglycerophosphate (dihexadec-9-enoyl, n-C16:1) [periplasm]
   Genes: WP_068109376.1 or WP_068109378.1 or WP_068112253.1

84. Protoheme transport via ABC system (periplasm), EC 3.6.3.41
   ATP [cytosol] + H2O [cytosol] + Protoheme [cytosol] → ADP [cytosol] + H+ [cytosol] + Phosphate [cytosol] + Protoheme [periplasm]

85. Inorganic diphosphatase (one proton translocation) (periplasm), EC 3.6.1.1
   H2O [cytosol] + Diphosphate [cytosol] → 2 Phosphate [cytosol] + H+ [periplasm]
   Genes: WP_068107968.1

86. H+/Propionate symporter (periplasm)
   H+ [periplasm] + Propionate (n-C3:0) [periplasm] → H+ [cytosol] + Propionate (n-C3:0) [cytosol]
   Genes: WP_068107936.1 or WP_068107946.1

87. Na+/Propionate symporter (periplasm)
   Sodium [periplasm] + Propionate (n-C3:0) [periplasm] → Sodium [cytosol] + Propionate (n-C3:0) [cytosol]
   Genes: WP_068107936.1 or WP_068107946.1

88. L-proline transport via ABC system (periplasm)
   ATP [cytosol] + H2O [cytosol] + L-Proline [periplasm] → ADP [cytosol] + H+ [cytosol] + Phosphate [cytosol] + L-Proline [cytosol]
   Genes: WP_068112887.1 and WP_068112890.1 and WP_068112897.1 and WP_084527811.1 and WP_084528205.1

89. L-Prolinylglycine (Pro-Gly) transport via ABC system (periplasm)
   ATP [cytosol] + H2O [cytosol] + L-Prolinylglycine [periplasm] → ADP [cytosol] + H+ [cytosol] + Phosphate [cytosol] + L-Prolinylglycine [cytosol]
   Genes: (WP_068107742.1 and WP_068110945.1 and WP_084527063.1 and WP_084527210.1 and WP_084527637.1) or (WP_068110945.1 and WP_084527063.1 and WP_084527210.1 and WP_084527637.1 and WP_084527673.1) or (WP_068112107.1 and WP_084527063.1 and WP_084527075.1 and WP_084527208.1 and WP_084527673.1)

90. Putrescine transport via ABC system (periplasm), EC 3.6.3.31
   ATP [cytosol] + H2O [cytosol] + Putrescine [periplasm] → ADP [cytosol] + H+ [cytosol] + Phosphate [cytosol] + Putrescine [cytosol]
   Genes: WP_068108437.1 or (WP_068108006.1 and WP_068108437.1 and WP_084527335.1 and WP_084528059.1) or (WP_068108006.1 and WP_068109009.1 and WP_084527335.1 and WP_084528059.1) or (WP_068108428.1 and WP_068108431.1 and WP_068108434.1 and WP_068108437.1)

91. Pyruvate transport via sodium symport
   Sodium [periplasm] + Pyruvate [periplasm] → Sodium [cytosol] + Pyruvate [cytosol]
   Genes: WP_068107936.1 or WP_068107946.1

92. Salmochelin S4 transport via ABC system periplasm
   ATP [cytosol] + H2O [cytosol] + Salmochelin-S4 [cytosol] → ADP [cytosol] + H+ [cytosol] + Phosphate [cytosol] + Salmochelin-S4 [periplasm]
   Genes: WP_068109378.1

93. D Tartrate facilitated transport periplasm
   D-tartrate [periplasm] ⇌ D-tartrate [cytosol]

94. Thymidine transport in via proton symport (periplasm)
   H+ [periplasm] + Thymidine [periplasm] ⇌ H+ [cytosol] + Thymidine [cytosol]

95. Uracil transport in via proton symport (periplasm)
   H+ [periplasm] + Uracil [periplasm] → H+ [cytosol] + Uracil [cytosol]
   Genes: WP_068114489.1

96. Urea transport via facilitate diffusion (periplasm)
   Urea [periplasm] ⇌ Urea [cytosol]
   Genes: WP_084527543.1

97. L-valine transport via ABC system (periplasm)
   ATP [cytosol] + H2O [cytosol] + L-Valine [periplasm] → ADP [cytosol] + H+ [cytosol] + Phosphate [cytosol] + L-Valine [cytosol]
   Genes: (WP_068105831.1 and WP_068107363.1 and WP_068109149.1 and WP_084527212.1 and WP_084528088.1) or (WP_068109149.1 and WP_068109417.1 and WP_068114451.1 and WP_084527466.1 and WP_084528088.1) or (WP_068109149.1 and WP_068113431.1 and WP_084527442.1 and WP_084527466.1 and WP_084528088.1)

98. L-valine reversible transport via proton symport (periplasm)
   H+ [periplasm] + L-Valine [periplasm] ⇌ H+ [cytosol] + L-Valine [cytosol]

99. L-arginine transport via ABC system (periplasm), EC 3.6.3.21
   ATP [cytosol] + H2O [cytosol] + L-Arginine [periplasm] → ADP [cytosol] + L-Arginine [cytosol] + H+ [cytosol] + Phosphate [cytosol]
   Genes: WP_068107261.1 and WP_068114429.1

100. L-arginine transport out via proton antiport (cytoplasm to periplasm)
   L-Arginine [cytosol] + H+ [periplasm] → H+ [cytosol] + L-Arginine [periplasm]
   Genes: WP_068107040.1

101. Arsenate reversible transport via symport (periplasm)
   H+ [periplasm] + Arsenate [periplasm] ⇌ Arsenate [cytosol] + H+ [cytosol]
   Genes: WP_068108191.1

102. Arsenate transporter via sodium antiport (periplasm)
   Arsenate [cytosol] + Sodium [periplasm] → Sodium [cytosol] + Arsenate [periplasm]
   Genes: WP_068112652.1

103. Glutathione export via ABC system (cytoplasm to periplasm)
   ATP [cytosol] + Reduced glutathione [cytosol] + H2O [cytosol] → ADP [cytosol] + H+ [cytosol] + Phosphate [cytosol] + Reduced glutathione [periplasm]
   Genes: WP_084527949.1

104. Reduced glutathione via ABC system (periplasm)
   ATP [cytosol] + H2O [cytosol] + Reduced glutathione [periplasm] → ADP [cytosol] + Reduced glutathione [cytosol] + H+ [cytosol] + Phosphate [cytosol]
   Genes: WP_068107737.1 and WP_068107742.1 and WP_084527635.1 and WP_084527637.1

105. Lactose transport via proton aniport (periplasm)
   Lactose [cytosol] + H+ [periplasm] → H+ [cytosol] + Lactose [periplasm]
   Genes: WP_068105392.1

106. Lactose transport via proton symport (periplasm)
   H+ [periplasm] + Lactose [periplasm] ⇌ H+ [cytosol] + Lactose [cytosol]

107. L-lysine transport via ABC system (periplasm), EC 3.6.3.21
   ATP [cytosol] + H2O [cytosol] + L-Lysine [periplasm] → ADP [cytosol] + H+ [cytosol] + L-Lysine [cytosol] + Phosphate [cytosol]
   Genes: WP_068107261.1 and WP_068114429.1

108. L-lysine transport out via proton antiport (cytoplasm to periplasm)
   L-Lysine [cytosol] + H+ [periplasm] → H+ [cytosol] + L-Lysine [periplasm]
   Genes: WP_068107040.1

109. Melibiose transport in via symport (periplasm)
   H+ [periplasm] + Melibiose [periplasm] → H+ [cytosol] + Melibiose [cytosol]
   Genes: WP_068106082.1

110. Melibiose transport in via antiport (periplasm)
   Melibiose [cytosol] + H+ [periplasm] → H+ [cytosol] + Melibiose [periplasm]
   Genes: WP_068105392.1

111. Spermidine transport via ABC system (periplasm), EC 3.6.3.31
   ATP [cytosol] + H2O [cytosol] + Spermidine [periplasm] → ADP [cytosol] + H+ [cytosol] + Phosphate [cytosol] + Spermidine [cytosol]
   Genes: (WP_068108006.1 and WP_068108437.1 and WP_084527335.1 and WP_084528059.1) or (WP_068108006.1 and WP_068109009.1 and WP_084527335.1 and WP_084528059.1) or (WP_068108428.1 and WP_068108431.1 and WP_068108434.1 and WP_068108437.1)

112. Spermidine transport out via proton antiport (periplasm)
   Spermidine [cytosol] + H+ [periplasm] → H+ [cytosol] + Spermidine [periplasm]

113. L-threonine transport via ABC system (periplasm)
   ATP [cytosol] + H2O [cytosol] + L-Threonine [periplasm] → ADP [cytosol] + H+ [cytosol] + Phosphate [cytosol] + L-Threonine [cytosol]
   Genes: (WP_068109149.1 and WP_068109417.1 and WP_068114451.1 and WP_084527466.1 and WP_084528088.1) or (WP_068109149.1 and WP_068113431.1 and WP_084527442.1 and WP_084527466.1 and WP_084528088.1)

114. L-threonine efflux transport via proton antiport (periplasm)
   L-Threonine [cytosol] + H+ [periplasm] → H+ [cytosol] + L-Threonine [periplasm]
   Genes: WP_068109955.1

Genes: WP_068115202.1, WP_084527964.1, WP_068109275.1, WP_068107936.1, WP_068107946.1, WP_068114190.1, WP_068107740.1, WP_068110945.1, WP_068112109.1, WP_068114971.1, WP_084527637.1, WP_068107742.1, WP_084527063.1, WP_084527210.1, WP_084527673.1, WP_068112107.1, WP_084527075.1, WP_084527208.1, WP_068107261.1, WP_068114429.1, WP_068107040.1, WP_068112652.1, WP_068108191.1, WP_068111848.1, WP_068110873.1, WP_068105457.1, WP_068105557.1, WP_068113101.1, WP_068113104.1, WP_068115293.1, WP_084527444.1, WP_068105392.1, WP_068114581.1, WP_068109053.1, WP_068109552.1, WP_084527583.1, WP_084527543.1, WP_084527949.1, WP_068107737.1, WP_084527635.1, WP_068105405.1, WP_068112887.1, WP_068112890.1, WP_068112897.1, WP_084527811.1, WP_084528205.1, WP_068105831.1, WP_068107363.1, WP_068109149.1, WP_084527212.1, WP_084528088.1, WP_068109417.1, WP_068114451.1, WP_084527466.1, WP_068113431.1, WP_084527442.1, WP_068106082.1, WP_084527788.1, WP_068109378.1, WP_068112253.1, WP_068109376.1, WP_068107968.1, WP_068108437.1, WP_068108006.1, WP_084527335.1, WP_084528059.1, WP_068109009.1, WP_068108428.1, WP_068108431.1, WP_068108434.1, WP_068109955.1, WP_068114489.1

Subsystem: Transport, Inner Membrane